Citrate cycle (TCA cycle) - Lacticaseibacillus chiayiensis
KEGG pathway lchi00020
Organism: Lacticaseibacillus chiayiensis (Prokaryotes > Bacteria > Bacilli > Lacticaseibacillus)
Projected from a reference pathway through KEGG orthologs, so not all of it need apply to this organism.
Class: Metabolism > Carbohydrate metabolism

## Pyruvate oxidation, pyruvate => acetyl-CoA (module M00307, complete in this genome)
Step 1: Pyruvate + Thiamin diphosphate => 2-(alpha-Hydroxyethyl)thiamine diphosphate. Pyruvate + Thiamin diphosphate <=> 2-(alpha-Hydroxyethyl)thiamine diphosphate + CO2 (R00014, EC 1.2.4.1). Catalysed by pyruvate dehydrogenase E1 component subunit alpha: pdhA (KG086_05675); pyruvate dehydrogenase E1 component subunit beta: KG086_05680.
Step 2: 2-(alpha-Hydroxyethyl)thiamine diphosphate + Enzyme N6-(lipoyl)lysine <=> [Dihydrolipoyllysine-residue acetyltransferase] S-acetyldihydrolipoyllysine + Thiamin diphosphate (R03270, EC 1.2.4.1). Catalysed by pyruvate dehydrogenase E1 component subunit alpha: pdhA; pyruvate dehydrogenase E1 component subunit beta: KG086_05680.
Step 3: [Dihydrolipoyllysine-residue acetyltransferase] S-acetyldihydrolipoyllysine <=> Acetyl-CoA + Enzyme N6-(dihydrolipoyl)lysine. Acetyl-CoA + Enzyme N6-(dihydrolipoyl)lysine <=> CoA + [Dihydrolipoyllysine-residue acetyltransferase] S-acetyldihydrolipoyllysine (R02569, EC 2.3.1.12). Catalysed by pyruvate dehydrogenase E2 component (dihydrolipoyllysine-residue acetyltransferase): KG086_05685.
Alternative to steps 1-3: Pyruvate => Acetyl-CoA. Pyruvate + CoA + NAD+ <=> Acetyl-CoA + CO2 + NADH + H+ (R00209, EC 1.2.1.104). Catalysed by pyruvate dehydrogenase E1 component subunit alpha: pdhA; pyruvate dehydrogenase E1 component subunit beta: KG086_05680; dihydrolipoyl dehydrogenase: lpdA (KG086_05690); pyruvate dehydrogenase E2 component (dihydrolipoyllysine-residue acetyltransferase): KG086_05685.
Step 4: Enzyme N6-(dihydrolipoyl)lysine <=> Enzyme N6-(lipoyl)lysine. Enzyme N6-(dihydrolipoyl)lysine + NAD+ <=> Enzyme N6-(lipoyl)lysine + NADH + H+ (R07618, EC 1.8.1.4). Catalysed by dihydrolipoyl dehydrogenase: lpdA.

## Further reactions
Fumarate <=> (S)-Malate. (S)-Malate <=> Fumarate + H2O (R01082, EC 4.2.1.2). Catalysed by fumarate hydratase, class II: KG086_10610.
Oxaloacetate => Phosphoenolpyruvate. ATP + Oxaloacetate <=> ADP + Phosphoenolpyruvate + CO2 (R00341, EC 4.1.1.49). Catalysed by phosphoenolpyruvate carboxykinase (ATP): KG086_08055.
Pyruvate => Oxaloacetate. ATP + Pyruvate + HCO3- <=> ADP + Orthophosphate + Oxaloacetate (R00344, EC 6.4.1.1). Catalysed by pyruvate carboxylase: KG086_05720.

## Modules complete in this genome
Gluconeogenesis, oxaloacetate => fructose-6P (M00003)
Pyruvate oxidation, pyruvate => acetyl-CoA (M00307)
